# Protein modification > targeting peptide maturation > mitochondrion > IMP inner mitochondrial membrane signal peptidase heterodimer

Organism: Triticum aestivum
Source: MapMan bin assignment (PLAZA 5.0)

Protein modification > targeting peptide maturation > mitochondrion > IMP inner mitochondrial membrane signal peptidase heterodimer > component IMP1 (3):
- LOC123135446 (mitochondrial inner membrane protease subunit 1)
- LOC123143039 (mitochondrial inner membrane protease subunit 1)
- LOC123129972 (mitochondrial inner membrane protease subunit 1)

Protein modification > targeting peptide maturation > mitochondrion > IMP inner mitochondrial membrane signal peptidase heterodimer > component IMP2 (11):
LOC123043022, LOC123048094, LOC123088146, LOC123093517, LOC123098791, LOC123104402, LOC123105212, LOC123112704, LOC123123006, LOC123186883, TraesCS5D03G0697400

Identifier: 18.11.2.1
Parent bin: Protein modification > targeting peptide maturation > mitochondrion
Child terms with annotated genes: Protein modification > targeting peptide maturation > mitochondrion > IMP inner mitochondrial membrane signal peptidase heterodimer > component IMP1 (3); Protein modification > targeting peptide maturation > mitochondrion > IMP inner mitochondrial membrane signal peptidase heterodimer > component IMP2 (11)
